Glycine and Serine Metabolism in Methylomonas methanica MC09
Subsystem of EMBL GEMs Methylomonas methanica MC09, a genome-scale metabolic model of Methylomonas methanica MC09. It holds 9 reactions and 10 genes.
The model file names no subsystems; reactions are grouped by the subsystem or pathway that their identifiers have in BiGG, VMH, KEGG or MetaCyc, so a group may be only a fragment of its pathway.

1. D-serine dehydrogenase
   NADP+ + D-Serine <=> 2-Aminomalonate semialdehyde + H+ + NADPH  (cytosol)
   Genes: WP_013817107.1

2. L-serine dehydrogenase, EC 1.1.1.276
   NADP+ + L-Serine <=> 2-Aminomalonate semialdehyde + H+ + NADPH  (cytosol)
   Genes: WP_013817107.1

3. Glycerate kinase, EC 2.7.1.31
   ATP + (R)-Glycerate => D-Glycerate 2-phosphate + ADP + H+  (cytosol)
   Genes: WP_013819336.1

4. Phosphoglycerate dehydrogenase, EC 1.1.1.95
   3-Phospho-D-glycerate + NAD+ => 3-Phosphohydroxypyruvate + H+ + NADH  (cytosol)
   Genes: WP_013818165.1

5. Phosphoserine transaminase, EC 2.6.1.52
   3-Phosphohydroxypyruvate + L-Glutamate => 2-Oxoglutarate + O-Phospho-L-serine  (cytosol)
   Genes: WP_013818544.1 or WP_041365930.1

6. Phosphoserine phosphatase (L-serine), EC 3.1.3.3
   H2O + O-Phospho-L-serine => Phosphate + L-Serine  (cytosol)
   Genes: WP_013820291.1 or WP_013820900.1

7. Glycine hydroxymethyltransferase, reversible, EC 2.1.2.1
   L-Serine + 5,6,7,8-Tetrahydrofolate <=> Glycine + H2O + 5,10-Methylenetetrahydrofolate  (cytosol)
   Genes: WP_013819337.1

8. Glycine C-acetyltransferase, EC 2.3.1.37
   Acetyl-CoA + Glycine <=> L-2-Amino-3-oxobutanoate + CoA  (cytosol)

9. L-serine deaminase, EC 4.3.1.19
   L-Serine => Ammonium + Pyruvate  (cytosol)
   Genes: WP_013817834.1 or WP_013819173.1

Genes: WP_013817107.1, WP_013819337.1, WP_013819336.1, WP_013818165.1, WP_013818544.1, WP_041365930.1, WP_013820291.1, WP_013820900.1, WP_013817834.1, WP_013819173.1